Pyrimidine degradation in Pseudolabrys sp. FHR47

Genome GCF_005153485.1 (Alphaproteobacteria); 6 of 7 orthologous groups present.

- SsuD, Pyrimidine monooxygenase RutA (COG2141; EC 1.14.99.46): E8Q40_RS00305 (WP_137042510.1, 332 aa), E8Q40_RS11825 (WP_137044753.1, 342 aa), E8Q40_RS15260 (WP_137045345.1, 434 aa), E8Q40_RS15285 (WP_246662869.1, 407 aa), E8Q40_RS15325 (WP_137046760.1, 424 aa), E8Q40_RS15330 (WP_168197859.1, 437 aa), E8Q40_RS15335 (WP_137045358.1, 436 aa), E8Q40_RS15350 (WP_137045361.1, 358 aa), E8Q40_RS15665 (WP_137045419.1, 342 aa), E8Q40_RS18365 (WP_137045902.1, 362 aa)
- PncA, Ureidoacrylate amidohydrolase (COG1335; EC 3.5.1.110): E8Q40_RS00075 (WP_137042471.1, 188 aa), E8Q40_RS05085 (WP_137043355.1, 191 aa), E8Q40_RS05165 (WP_137043370.1, 228 aa), E8Q40_RS13430 (WP_246662835.1, 285 aa), E8Q40_RS14640 (WP_137045239.1, 199 aa), E8Q40_RS15515 (WP_137045393.1, 534 aa)
- RidA, Enamine deaminase RidA (COG0251; EC 3.5.99.10): E8Q40_RS00990 (WP_137042632.1, 129 aa), E8Q40_RS05515 (WP_137043433.1, 129 aa), E8Q40_RS10370 (WP_137044374.1, 155 aa), E8Q40_RS15150 (WP_137045327.1, 113 aa), E8Q40_RS17175 (WP_137045699.1, 116 aa), E8Q40_RS19645 (WP_137046119.1, 133 aa), E8Q40_RS21380 (WP_137046428.1, 131 aa)
- NfnB, Malonic semialdehyde reductase (COG0778; EC 1.1.1.298): E8Q40_RS09155 (WP_137044087.1, 192 aa), E8Q40_RS15930 (WP_137045466.1, 227 aa)
- YdfG, 3-hydroxy acid dehydrogenase (COG4221; 1.1.1.298;EC 1.1.1.381): E8Q40_RS08970 (WP_137044056.1, 252 aa)
- RutF, NADH-flavin reductase (COG1853; EC 1.5.1.42): E8Q40_RS01875 (WP_137042793.1, 170 aa), E8Q40_RS02215 (WP_137042852.1, 229 aa), E8Q40_RS09150 (WP_137044086.1, 202 aa), E8Q40_RS13980 (WP_137045128.1, 185 aa), E8Q40_RS14875 (WP_137045279.1, 210 aa), E8Q40_RS15340 (WP_137045359.1, 180 aa), E8Q40_RS15355 (WP_137045362.1, 167 aa), E8Q40_RS16575 (WP_137045588.1, 216 aa)
Not found in this genome: UraA (COG2233)
